Organism: Trifolium pratense
Source: MapMan bin assignment (PLAZA 5.0)

Core components (4):
TPR.G15087, TPR.G24188, TPR.G37988, TPR.G38529

Peripheral components (6):
TPR.G21050, TPR.G2134, TPR.G2141, TPR.G2172, TPR.G23607, TPR.G9757

MapMan bin: Protein biosynthesis > mRNA quality control > Exon Junction complex (EJC)
Identifier: 17.3.1
Parent bin: Protein biosynthesis > mRNA quality control
Child terms with annotated genes: Protein biosynthesis > mRNA quality control > Exon Junction complex (EJC) > core components (4); Protein biosynthesis > mRNA quality control > Exon Junction complex (EJC) > peripheral components (6)
